Pathway: Galactose metabolism - Frondihabitans sucicola
KEGG pathway fsb00052
Organism: Frondihabitans sucicola (Prokaryotes > Bacteria > Actinomycetota > Frondihabitans)
Projected from a reference pathway through KEGG orthologs, so not all of it need apply to this organism.
Class: Metabolism > Carbohydrate metabolism

## Galactose degradation, Leloir pathway, galactose => alpha-D-glucose-1P (module M00632, partly present)
(1) D-Galactose <=> alpha-D-Galactose (R10619, EC 5.1.3.3). Catalysed by aldose 1-epimerase: GCM10025867_14620, GCM10025867_41980.
(2) alpha-D-Galactose => alpha-D-Galactose 1-phosphate. Reaction R01092. No gene is listed for this step.
(3) alpha-D-Galactose 1-phosphate + UDP-glucose <=> UDP-alpha-D-galactose + D-Glucose 1-phosphate. UDP-glucose + alpha-D-Galactose 1-phosphate <=> D-Glucose 1-phosphate + UDP-alpha-D-galactose (R00955, EC 2.7.7.12). Catalysed by UDPglucose--hexose-1-phosphate uridylyltransferase: GCM10025867_14580.
(4) UDP-alpha-D-galactose <=> UDP-glucose. UDP-glucose <=> UDP-alpha-D-galactose (R00291, EC 5.1.3.2). Catalysed by UDP-glucose 4-epimerase: GCM10025867_37380, GCM10025867_37510.

## Further reactions
* D-Galactonate => 2-Dehydro-3-deoxy-D-galactonate. D-Galactonate <=> 2-Dehydro-3-deoxy-D-galactonate + H2O (R03033, EC 4.2.1.6). Catalysed by galactonate dehydratase: dgoA (GCM10025867_16350).
* D-Tagatose 6-phosphate <=> D-Tagatose 1,6-bisphosphate. D-Tagatose 6-phosphate + ATP <=> D-Tagatose 1,6-bisphosphate + ADP (R03236, EC 2.7.1.11). Catalysed by ATP-dependent phosphofructokinase / diphosphate-dependent phosphofructokinase: pfkA (GCM10025867_10400).
* Lactose => alpha-D-Glucose + D-Galactose. Lactose + H2O <=> alpha-D-Glucose + D-Galactose (R01678, EC 3.2.1.23). Catalysed by beta-galactosidase: lacZ (GCM10025867_44520).
* alpha-D-Glucose <=> alpha-D-Glucose 6-phosphate. ATP + alpha-D-Glucose <=> ADP + alpha-D-Glucose 6-phosphate (R01786, EC 2.7.1.2). Catalysed by glucokinase: GCM10025867_01310, GCM10025867_14150, GCM10025867_15140, GCM10025867_16080, GCM10025867_20290, GCM10025867_26610.
* Galactan => D-Galactose. Galactan + H2O <=> D-Galactose + Galactan (R01105, EC 3.2.1.23). Catalysed by beta-galactosidase: lacZ; beta-galactosidase: lacZ2 (GCM10025867_02100), GCM10025867_18570, GCM10025867_40960.
* alpha-D-Galactosyl-(1->3)-1D-myo-inositol <=> D-Galactose + myo-Inositol. alpha-D-Galactosyl-(1->3)-1D-myo-inositol + H2O <=> myo-Inositol + D-Galactose (R01194, EC 3.2.1.22). Catalysed by alpha-galactosidase: galA (GCM10025867_20200); alpha-galactosidase: GCM10025867_00460, GCM10025867_45190.
* Raffinose => Sucrose. Raffinose + H2O <=> D-Galactose + Sucrose (R01103, EC 3.2.1.22). Catalysed by alpha-galactosidase: galA; alpha-galactosidase: GCM10025867_00460, GCM10025867_45190.
* Sucrose => D-Glucose + D-Fructose. Sucrose + H2O <=> D-Fructose + D-Glucose (R00801, EC 3.2.1.10, 3.2.1.20). Catalysed by oligo-1,6-glucosidase: GCM10025867_00050, GCM10025867_44790; alpha-glucosidase: GCM10025867_00770, GCM10025867_05440, GCM10025867_39950, GCM10025867_41380.
* Melibiose => D-Galactose + D-Glucose. Melibiose + H2O <=> D-Galactose + D-Glucose (R01101, EC 3.2.1.22). Catalysed by alpha-galactosidase: galA; alpha-galactosidase: GCM10025867_00460, GCM10025867_45190.
* Stachyose => D-Galactose + Raffinose. Stachyose + H2O <=> Raffinose + D-Galactose (R03634, EC 3.2.1.22). Catalysed by alpha-galactosidase: galA; alpha-galactosidase: GCM10025867_00460, GCM10025867_45190.
* D-Gal alpha 1->6D-Gal alpha 1->6D-Glucose => Melibiose + D-Galactose. D-Gal alpha 1->6D-Gal alpha 1->6D-Glucose + H2O <=> D-Galactose + Melibiose (R05549, EC 3.2.1.22). Catalysed by alpha-galactosidase: galA; alpha-galactosidase: GCM10025867_00460, GCM10025867_45190.
* D-Glucose 1-phosphate <=> UDP-glucose. UTP + D-Glucose 1-phosphate <=> Diphosphate + UDP-glucose (R00289, EC 2.7.7.9). Catalysed by UTP--glucose-1-phosphate uridylyltransferase: GCM10025867_17100.
* D-Glucose 1-phosphate <=> alpha-D-Glucose 6-phosphate (R00959, EC 5.4.2.2). Catalysed by phosphoglucomutase: GCM10025867_02480.
* 3-beta-D-Galactosyl-sn-glycerol <=> Glycerol + D-Galactose. 3-beta-D-Galactosyl-sn-glycerol + H2O <=> D-Galactose + Glycerol (R01104, EC 3.2.1.22). Catalysed by alpha-galactosidase: galA; alpha-galactosidase: GCM10025867_00460, GCM10025867_45190.
* Epimelibiose <=> D-Mannose + D-Galactose. Epimelibiose + H2O <=> D-Mannose + D-Galactose (R01329, EC 3.2.1.22). Catalysed by alpha-galactosidase: galA; alpha-galactosidase: GCM10025867_00460, GCM10025867_45190.
* Melibiitol <=> D-Sorbitol + D-Galactose. Melibiitol + H2O <=> D-Sorbitol + D-Galactose (R02926, EC 3.2.1.22). Catalysed by alpha-galactosidase: galA; alpha-galactosidase: GCM10025867_00460, GCM10025867_45190.
